Glycine biosynthesis in Lactococcus garvieae Lg2

Class: Amino-acid biosynthesis. Proteins placed by automatic annotation (unreviewed entries).

Sub-pathway: glycine from L-serine
Step 1 of 1: glycine hydroxymethyltransferase (EC 2.1.2.1). Genes: glyA (LCGL_1549, F9VFA8)
  (6R)-5,10-methylene-5,6,7,8-tetrahydrofolate + glycine + H2O = (6S)-5,6,7,8-tetrahydrofolate + L-serine [RHEA:15481]
